Organism: Setaria viridis

Inferred computationally, by protein orthology, from the curated rice pathway; names of forms and residue numbers follow that pathway's proteins.

Steps in order:

1. malonyl-CoA+(E)-cinnamoyl-CoA->pinocembrin chalcone+coenzyme A+CO2
3 Mal-CoA + (E)-cinnamoyl-CoA -> pinocembrin chalcone + 3 CO2 + 4 CoA-SH
Compartment: cytosol
Catalysed by: Homologues of chalcone synthase (LOC_OS07G11440.1), acyltransferase activity (EC 2.3)
Where:
  Mal-CoA = malonyl-CoA(5-)
  CoA-SH = coenzyme A(4-)
  Homologues of chalcone synthase (LOC_OS07G11440.1) = any of LOC117862883, LOC117863212, LOC117862884
Leads to: step 2

2. pinocembrin chalcone->(2S)-pinocembrin
pinocembrin chalcone -> (2S)-pinocembrin
Compartment: cytosol
Catalysed by: chalcone isomerase 3, chalcone isomerase activity (EC 5.5.1.6)
Where:
  chalcone isomerase 3 = any of LOC117848012, Homologues of chalcone isomerase (LOC_Os03g60509.1)
  Homologues of chalcone isomerase (LOC_Os03g60509.1) = any of LOC117836517, LOC117847118

Genes (6): LOC117836517, LOC117847118, LOC117848012, LOC117862883, LOC117862884, LOC117863212

Pathway: Pinobanksin biosynthesis
Plant Reactome R-SVI-1119513; GO: flavonoid biosynthetic process (GO:0009813)

Parent pathway: Secondary metabolism